A KEGG organism pathway
Organism: Chlorocebus sabaeus (green monkey) (Eukaryotes > Animals > Mammals > Primates)
The steps and any description are KEGG's general ones. This genome's genes are matched to them by orthology.

Reaction sequence 1:
(1) D-Mannose => D-Mannose 6-phosphate. ATP + D-Mannose <=> ADP + D-Mannose 6-phosphate (R01326, EC 2.7.1.1). Catalysed by hexokinase: HK1 (103216074), HKDC1 (103216076), HK3 (103245036), HK2 (103220012).
(2) D-Mannose 6-phosphate <=> D-Mannose 1-phosphate (R01818, EC 5.4.2.8). Catalysed by phosphomannomutase: PMM1 (103223386), PMM2 (103227989).
(3) D-Mannose 1-phosphate => GDP-mannose. GTP + D-Mannose 1-phosphate <=> Diphosphate + GDP-mannose (R00885, EC 2.7.7.13). Catalysed by mannose-1-phosphate guanylyltransferase: GMPPB (103227639), GMPPA (103217916).

Reaction sequence 2:
(1) GDP-mannose => GDP-4-dehydro-6-deoxy-D-mannose. GDP-mannose <=> GDP-4-dehydro-6-deoxy-D-mannose + H2O (R00888, EC 4.2.1.47). Catalysed by GDPmannose 4,6-dehydratase: GMDS (103222300).
(2) GDP-4-dehydro-6-deoxy-D-mannose => GDP-L-fucose. GDP-L-fucose + NADP+ <=> GDP-4-dehydro-6-deoxy-D-mannose + NADPH + H+ (R05692, EC 1.1.1.271). Catalysed by GDP-L-fucose synthase: GFUS (103237574).

Further reactions:
  D-Fructose 6-phosphate <=> D-Mannose 6-phosphate. D-Mannose 6-phosphate <=> D-Fructose 6-phosphate (R00772, EC 5.3.1.8). Catalysed by mannose-6-phosphate isomerase: MPI (103245322).
  D-Fructose => D-Fructose 6-phosphate. ATP + D-Fructose <=> ADP + D-Fructose 6-phosphate (R00760, EC 2.7.1.1). Catalysed by hexokinase: HK1, HKDC1, HK3, HK2.
  D-Fructose 6-phosphate => D-Fructose 1,6-bisphosphate. ATP + D-Fructose 6-phosphate <=> ADP + D-Fructose 1,6-bisphosphate (R00756, EC 2.7.1.11). Catalysed by 6-phosphofructokinase 1: PFKP (103237780), PFKL (103219799), PFKM (103238217).
  D-Fructose 1,6-bisphosphate => D-Fructose 6-phosphate. D-Fructose 1,6-bisphosphate + H2O <=> D-Fructose 6-phosphate + Orthophosphate (R00762, EC 3.1.3.11). Catalysed by fructose-1,6-bisphosphatase I: FBP1 (103219839), FBP2 (103219840).
  D-Fructose 1,6-bisphosphate <=> D-Glyceraldehyde 3-phosphate. D-Fructose 1,6-bisphosphate <=> Glycerone phosphate + D-Glyceraldehyde 3-phosphate (R01068, EC 4.1.2.13). Catalysed by fructose-bisphosphate aldolase, class I: ALDOA (103230584), ALDOC (103242625).
  beta-D-Fructose 2,6-bisphosphate => D-Fructose 6-phosphate. beta-D-Fructose 2,6-bisphosphate + H2O <=> D-Fructose 6-phosphate + Orthophosphate (R00763, EC 3.1.3.46). Catalysed by 6-phosphofructo-2-kinase / fructose-2,6-biphosphatase 3: PFKFB3 (103237841); fructose-2,6-bisphosphatase: TIGAR (103218413); 6-phosphofructo-2-kinase / fructose-2,6-biphosphatase 1: PFKFB1 (103232032); 6-phosphofructo-2-kinase / fructose-2,6-biphosphatase 2: PFKFB2 (103230179); 6-phosphofructo-2-kinase / fructose-2,6-biphosphatase 4: PFKFB4 (103227591).
  D-Fructose => D-Fructose 1-phosphate. ATP + D-Fructose <=> ADP + D-Fructose 1-phosphate (R00866, EC 2.7.1.3). Catalysed by ketohexokinase: KHK (103220615).
  D-Fructose 1-phosphate <=> Glycerone phosphate + D-Glyceraldehyde (R02568, EC 4.1.2.13). Catalysed by fructose-bisphosphate aldolase, class I: ALDOA, ALDOC.
  beta-D-Fructose 2,6-bisphosphate => beta-D-Fructose 6-phosphate. beta-D-Fructose 2,6-bisphosphate + H2O <=> beta-D-Fructose 6-phosphate + Orthophosphate (R02731, EC 3.1.3.46). Catalysed by 6-phosphofructo-2-kinase / fructose-2,6-biphosphatase 3: PFKFB3; fructose-2,6-bisphosphatase: TIGAR.
  D-Sorbitol <=> D-Fructose. D-Sorbitol + NAD+ <=> D-Fructose + NADH + H+ (R00875, EC 1.1.1.14). Catalysed by L-iditol 2-dehydrogenase: 103221304, SORD (103245712).
  D-Sorbitol <=> alpha-D-Glucose. D-Sorbitol + NADP+ <=> alpha-D-Glucose + NADPH + H+ (R01787, EC 1.1.1.21). Catalysed by aldehyde reductase: AKR1B1 (103226928), 103226929, 103226931, 103226932.
  L-Fucose => L-Fucose 1-phosphate. ATP + L-Fucose <=> ADP + L-Fucose 1-phosphate (R03161, EC 2.7.1.52). Catalysed by fucokinase: FCSK (103233158).
  L-Fucose 1-phosphate <=> GDP-L-fucose. GTP + L-Fucose 1-phosphate <=> Diphosphate + GDP-L-fucose (R01951, EC 2.7.7.30). Catalysed by fucose-1-phosphate guanylyltransferase: FPGT (103224607).
  L-Fuconate => 2-Dehydro-3-deoxy-L-fuconate. L-Fuconate <=> 2-Dehydro-3-deoxy-L-fuconate + H2O (R03688, EC 4.2.1.68). Catalysed by L-fuconate dehydratase: ENOSF1 (103222679).

Compounds on the reference map, across all species:
D-Fructose 6-phosphate; D-Fructose; GDP-mannose; Glycerone phosphate; D-Glyceraldehyde 3-phosphate; D-Mannose; (S)-Lactate; L-Sorbose; alpha-D-Glucose; D-Mannose 6-phosphate; GDP-L-fucose; D-Fructose 1,6-bisphosphate; Mannitol; (S)-Lactaldehyde; Mannan; L-Rhamnose; D-Glyceraldehyde; D-Mannose 1-phosphate; D-Mannitol 1-phosphate; beta-D-Fructose 2,6-bisphosphate; D-Sorbitol; L-Rhamnulose; GDP-D-mannuronate; L-Fucose; D-Fructose 1-phosphate; Sorbitol 6-phosphate; L-Fuculose 1-phosphate; L-Rhamnulose 1-phosphate; GDP-4-dehydro-6-deoxy-D-mannose; Fructan; D-Allose; L-Fuconate; L-Fuculose; (Alginate)n; L-Rhamnonate; L-Rhamnofuranose; 1,4-beta-D-Mannan; Sorbose 1-phosphate; D-Allose 6-phosphate; GDP-6-deoxy-D-talose; L-Fucose 1-phosphate; L-Rhamnono-1,4-lactone; GDP-6-deoxy-D-mannose; beta-D-Fructose 2-phosphate; 2-Dehydro-3-deoxy-L-fuconate; 2-Dehydro-3-deoxy-L-rhamnonate; (beta-D-Mannuronate)n; Oligouronide with 4-deoxy-alpha-L-erythro-hex-4-enopyranuronosyl group; ADP-mannose; 2-(alpha-D-Mannosyl)-3-phosphoglycerate; 2-O-(alpha-D-Mannosyl)-D-glycerate; L-Fucono-1,5-lactone; D-Allulose 6-phosphate; 2,4-Diketo-3-deoxy-L-fuconate; beta-L-Fucopyranose

Name of this pathway: Fructose and mannose metabolism - Chlorocebus sabaeus (green monkey)
KEGG pathway csab00051
Class: Metabolism > Carbohydrate metabolism

Modules complete in this genome:
  GDP-L-Fuc biosynthesis, GDP-Man => GDP-L-Fuc (M01016)
  GDP-Man biosynthesis, Man => GDP-Man (M01015)
  GDP-Man biosynthesis, Fru-6P => GDP-Man (M01000)

Related pathways:
  Glycolysis / Gluconeogenesis; Galactose metabolism; Ascorbate and aldarate metabolism; N-Glycan biosynthesis; Amino sugar and nucleotide sugar metabolism; Pyruvate metabolism
